ecMitoYeast_batch_w_carriers (mitoYeast-GEM): Fatty acid degradation (part 1 of 2)
Organism: Saccharomyces cerevisiae S288C
188 reactions and 19 genes.

1. acetyl-CoA C-acyltransferase (palmitoyl-CoA) (No1) (r_0100No1)
   3-oxooctadecanoyl-CoA [peroxisome] + CoA [peroxisome] + 1.8769e-05 holo_prot_P27796 [cytoplasm] -> acetyl-CoA [peroxisome] + palmitoyl-CoA [peroxisome]
   Genes: POT1 [YIL160C]

2. acyl-CoA oxidase (hexadecanoyl-CoA) (No1) (r_0123No1)
   oxygen [peroxisome] + palmitoyl-CoA [peroxisome] + 3.5613e-06 holo_prot_P13711 [cytoplasm] -> hexadec-2-enoyl-CoA [peroxisome] + hydrogen peroxide [peroxisome]
   Genes: POX1 [YGL205W]

3. fatty-acid--CoA ligase (hexadecanoate) (reversible) (No1) (r_0402_REVNo1)
   AMP [peroxisome] + diphosphate [peroxisome] + palmitoyl-CoA [peroxisome] + 0.00079271 holo_prot_P39518 [cytoplasm] -> ATP [peroxisome] + CoA [peroxisome] + palmitate [peroxisome]
   Genes: FAA2 [YER015W]

4. fatty-acid--CoA ligase (hexadecanoate) (No1) (r_0402No1)
   ATP [peroxisome] + CoA [peroxisome] + palmitate [peroxisome] + 0.0095785 holo_prot_P39518 [cytoplasm] -> AMP [peroxisome] + diphosphate [peroxisome] + palmitoyl-CoA [peroxisome]
   Genes: FAA2 [YER015W]

5. acetyl-CoA C-acyltransferase (tetracosanoyl-CoA) (No1) (r_0101No1)
   3-oxohexacosanoyl-CoA [peroxisome] + CoA [peroxisome] + 1.8769e-05 holo_prot_P27796 [cytoplasm] -> acetyl-CoA [peroxisome] + tetracosanoyl-CoA [peroxisome]
   Genes: POT1 [YIL160C]

6. acyl-CoA oxidase (tetracosanoyl-CoA) (No1) (r_2241No1)
   oxygen [peroxisome] + tetracosanoyl-CoA [peroxisome] + 3.2337e-05 holo_prot_P13711 [cytoplasm] -> hydrogen peroxide [peroxisome] + trans-tetracos-2-enoyl-CoA [peroxisome]
   Genes: POX1 [YGL205W]

7. acetyl-CoA C-acyltransferase (myristoyl-CoA) (No1) (r_0102No1)
   3-oxopalmitoyl-CoA [peroxisome] + CoA [peroxisome] + 1.8769e-05 holo_prot_P27796 [cytoplasm] -> acetyl-CoA [peroxisome] + myristoyl-CoA [peroxisome]
   Genes: POT1 [YIL160C]

8. acyl-CoA oxidase (tetradecanoyl-CoA) (No1) (r_0125No1)
   myristoyl-CoA [peroxisome] + oxygen [peroxisome] + 3.2337e-05 holo_prot_P13711 [cytoplasm] -> hydrogen peroxide [peroxisome] + trans-tetradec-2-enoyl-CoA [peroxisome]
   Genes: POX1 [YGL205W]

9. fatty-acid--CoA ligase (tetradecanoate) (reversible) (No1) (r_0412_REVNo1)
   AMP [peroxisome] + diphosphate [peroxisome] + myristoyl-CoA [peroxisome] + 0.00079271 holo_prot_P39518 [cytoplasm] -> ATP [peroxisome] + CoA [peroxisome] + myristate [peroxisome]
   Genes: FAA2 [YER015W]

10. fatty-acid--CoA ligase (tetradecanoate) (No1) (r_0412No1)
   ATP [peroxisome] + CoA [peroxisome] + myristate [peroxisome] + 0.0095785 holo_prot_P39518 [cytoplasm] -> AMP [peroxisome] + diphosphate [peroxisome] + myristoyl-CoA [peroxisome]
   Genes: FAA2 [YER015W]

11. acetyl-CoA C-acyltransferase (lauroyl-CoA) (No1) (r_0105No1)
   3-oxotetradecanoyl-CoA [peroxisome] + CoA [peroxisome] + 1.8769e-05 holo_prot_P27796 [cytoplasm] -> acetyl-CoA [peroxisome] + lauroyl-CoA [peroxisome]
   Genes: POT1 [YIL160C]

12. acyl-CoA oxidase (dodecanoyl-CoA) (No1) (r_0121No1)
   lauroyl-CoA [peroxisome] + oxygen [peroxisome] + 3.2337e-05 holo_prot_P13711 [cytoplasm] -> hydrogen peroxide [peroxisome] + trans-dodec-2-enoyl-CoA [peroxisome]
   Genes: POX1 [YGL205W]

13. fatty-acid--CoA ligase (dodecanoate) (reversible) (No1) (r_0400_REVNo1)
   AMP [peroxisome] + diphosphate [peroxisome] + lauroyl-CoA [peroxisome] + 0.00079271 holo_prot_P39518 [cytoplasm] -> ATP [peroxisome] + CoA [peroxisome] + laurate [peroxisome]
   Genes: FAA2 [YER015W]

14. fatty-acid--CoA ligase (dodecanoate) (No1) (r_0400No1)
   ATP [peroxisome] + CoA [peroxisome] + laurate [peroxisome] + 0.0095785 holo_prot_P39518 [cytoplasm] -> AMP [peroxisome] + diphosphate [peroxisome] + lauroyl-CoA [peroxisome]
   Genes: FAA2 [YER015W]

15. acetyl-CoA C-acyltransferase (octanoyl-CoA) (No1) (r_0106No1)
   3-oxodecanoyl-CoA [peroxisome] + CoA [peroxisome] + 1.8769e-05 holo_prot_P27796 [cytoplasm] -> acetyl-CoA [peroxisome] + octanoyl-CoA [peroxisome]
   Genes: POT1 [YIL160C]

16. acyl-CoA oxidase (octanoyl-CoA) (No1) (r_2238No1)
   octanoyl-CoA [peroxisome] + oxygen [peroxisome] + 8.0051e-05 holo_prot_P13711 [cytoplasm] -> hydrogen peroxide [peroxisome] + trans-oct-2-enoyl-CoA [peroxisome]
   Genes: POX1 [YGL205W]

17. fatty-acid--CoA ligase (octanoate) (reversible) (No1) (r_0410_REVNo1)
   AMP [peroxisome] + diphosphate [peroxisome] + octanoyl-CoA [peroxisome] + 0.00079271 holo_prot_P39518 [cytoplasm] -> ATP [peroxisome] + CoA [peroxisome] + octanoate [peroxisome]
   Genes: FAA2 [YER015W]

18. fatty-acid--CoA ligase (octanoate) (No1) (r_0410No1)
   ATP [peroxisome] + CoA [peroxisome] + octanoate [peroxisome] + 0.0095785 holo_prot_P39518 [cytoplasm] -> AMP [peroxisome] + diphosphate [peroxisome] + octanoyl-CoA [peroxisome]
   Genes: FAA2 [YER015W]

19. acetyl-CoA C-acyltransferase (decanoyl-CoA) (No1) (r_0107No1)
   3-oxolauroyl-CoA [peroxisome] + CoA [peroxisome] + 1.8769e-05 holo_prot_P27796 [cytoplasm] -> acetyl-CoA [peroxisome] + decanoyl-CoA [peroxisome]
   Genes: POT1 [YIL160C]

20. acyl-CoA oxidase (decanoyl-CoA) (No1) (r_0120No1)
   decanoyl-CoA [peroxisome] + oxygen [peroxisome] + 0.00018155 holo_prot_P13711 [cytoplasm] -> hydrogen peroxide [peroxisome] + trans-dec-2-enoyl-CoA [peroxisome]
   Genes: POX1 [YGL205W]

21. fatty-acid--CoA ligase (decanoate) (reversible) (No1) (r_0399_REVNo1)
   AMP [peroxisome] + decanoyl-CoA [peroxisome] + diphosphate [peroxisome] + 0.00079271 holo_prot_P39518 [cytoplasm] -> ATP [peroxisome] + CoA [peroxisome] + decanoate [peroxisome]
   Genes: FAA2 [YER015W]

22. fatty-acid--CoA ligase (decanoate) (No1) (r_0399No1)
   ATP [peroxisome] + CoA [peroxisome] + decanoate [peroxisome] + 0.0095785 holo_prot_P39518 [cytoplasm] -> AMP [peroxisome] + decanoyl-CoA [peroxisome] + diphosphate [peroxisome]
   Genes: FAA2 [YER015W]

23. acyl-CoA oxidase (hexacosanoyl-CoA) (No1) (r_0122No1)
   hexacosanoyl-CoA [peroxisome] + oxygen [peroxisome] + 3.2337e-05 holo_prot_P13711 [cytoplasm] -> hydrogen peroxide [peroxisome] + trans-hexacos-2-enoyl-CoA [peroxisome]
   Genes: POX1 [YGL205W]

24. mitochondrial alcohol dehydrogenase (arm) (arm_r_0165)
   acetaldehyde + H+ + NADH -> pmet_r_0165  (mitochondrion)
   Genes: ADH4 [YGL256W] or ADH3 [YMR083W]

25. mitochondrial alcohol dehydrogenase (No1) (r_0165No1)
   3.0864e-07 holo_prot_P10127 + pmet_r_0165 -> ethanol + NAD  (mitochondrion)
   Genes: ADH4 [YGL256W]

26. mitochondrial alcohol dehydrogenase (No2) (r_0165No2)
   9.8155e-07 holo_prot_P07246 + pmet_r_0165 -> ethanol + NAD  (mitochondrion)
   Genes: ADH3 [YMR083W]

27. aldehyde dehydrogenase (2-methylbutanol, NAD) (arm) (arm_r_0166)
   2-methylbutanal + H+ + NADH -> pmet_r_0166  (cytoplasm)
   Genes: ADH5 [YBR145W] or SFA1 [YDL168W] or ADH1 [YOL086C]

28. aldehyde dehydrogenase (2-methylbutanol, NAD) (No1) (r_0166No1)
   3.1281e-05 holo_prot_P38113 + pmet_r_0166 -> 2-methylbutanol + NAD  (cytoplasm)
   Genes: ADH5 [YBR145W]

29. aldehyde dehydrogenase (2-methylbutanol, NAD) (No2) (r_0166No2)
   8.0515e-06 holo_prot_P32771 + pmet_r_0166 -> 2-methylbutanol + NAD  (cytoplasm)
   Genes: SFA1 [YDL168W]

30. aldehyde dehydrogenase (2-methylbutanol, NAD) (No3) (r_0166No3)
   3.0864e-07 holo_prot_P00330 + pmet_r_0166 -> 2-methylbutanol + NAD  (cytoplasm)
   Genes: ADH1 [YOL086C]

31. aldehyde dehydrogenase (2-methylbutanol, NAD) (arm) (arm_r_0167)
   2-methylbutanal + H+ + NADH -> pmet_r_0167  (mitochondrion)
   Genes: ADH4 [YGL256W] or ADH3 [YMR083W]

32. aldehyde dehydrogenase (2-methylbutanol, NAD) (No1) (r_0167No1)
   3.0864e-07 holo_prot_P10127 + pmet_r_0167 -> 2-methylbutanol + NAD  (mitochondrion)
   Genes: ADH4 [YGL256W]

33. aldehyde dehydrogenase (2-methylbutanol, NAD) (No2) (r_0167No2)
   3.1281e-05 holo_prot_P07246 + pmet_r_0167 -> 2-methylbutanol + NAD  (mitochondrion)
   Genes: ADH3 [YMR083W]

34. aldehyde dehydrogenase (2-phenylethanol, NAD) (arm) (arm_r_0169)
   H+ + NADH + phenylacetaldehyde -> pmet_r_0169  (cytoplasm)
   Genes: ADH5 [YBR145W] or SFA1 [YDL168W] or ADH1 [YOL086C]

35. aldehyde dehydrogenase (2-phenylethanol, NAD) (No1) (r_0169No1)
   3.1281e-05 holo_prot_P38113 + pmet_r_0169 -> 2-phenylethanol + NAD  (cytoplasm)
   Genes: ADH5 [YBR145W]

36. aldehyde dehydrogenase (2-phenylethanol, NAD) (No2) (r_0169No2)
   8.0515e-06 holo_prot_P32771 + pmet_r_0169 -> 2-phenylethanol + NAD  (cytoplasm)
   Genes: SFA1 [YDL168W]

37. aldehyde dehydrogenase (2-phenylethanol, NAD) (No3) (r_0169No3)
   3.0864e-07 holo_prot_P00330 + pmet_r_0169 -> 2-phenylethanol + NAD  (cytoplasm)
   Genes: ADH1 [YOL086C]

38. aldehyde dehydrogenase (2-phenylethanol, NAD) (arm) (arm_r_0170)
   H+ + NADH + phenylacetaldehyde -> pmet_r_0170  (mitochondrion)
   Genes: ADH4 [YGL256W] or ADH3 [YMR083W]

39. aldehyde dehydrogenase (2-phenylethanol, NAD) (No1) (r_0170No1)
   3.0864e-07 holo_prot_P10127 + pmet_r_0170 -> 2-phenylethanol + NAD  (mitochondrion)
   Genes: ADH4 [YGL256W]

40. aldehyde dehydrogenase (2-phenylethanol, NAD) (No2) (r_0170No2)
   3.1281e-05 holo_prot_P07246 + pmet_r_0170 -> 2-phenylethanol + NAD  (mitochondrion)
   Genes: ADH3 [YMR083W]

41. aldehyde dehydrogenase (acetylaldehyde, NAD) (No1) (r_0174No1)
   acetaldehyde + H2O + NAD + 7.7375e-06 holo_prot_P46367 -> acetate + 2 H+ + NADH  (mitochondrion)
   Genes: ALD4 [YOR374W]

42. aldehyde dehydrogenase (acetylaldehyde, NADP) (arm) (arm_r_0175)
   acetaldehyde + H2O + NADP(+) -> pmet_r_0175  (mitochondrion)
   Genes: ALD5 [YER073W] or ALD4 [YOR374W]

43. aldehyde dehydrogenase (acetylaldehyde, NADP) (No1) (r_0175No1)
   7.7375e-06 holo_prot_P40047 + pmet_r_0175 -> acetate + 2 H+ + NADPH  (mitochondrion)
   Genes: ALD5 [YER073W]

44. aldehyde dehydrogenase (acetylaldehyde, NADP) (No2) (r_0175No2)
   7.7375e-06 holo_prot_P46367 + pmet_r_0175 -> acetate + 2 H+ + NADPH  (mitochondrion)
   Genes: ALD4 [YOR374W]

45. aldehyde dehydrogenase (indole-3-acetaldehyde, NAD) (No1) (r_0176No1)
   H2O + indol-3-ylacetaldehyde + NAD + 3.9085e-06 holo_prot_P46367 -> 2 H+ + indole-3-acetate + NADH  (mitochondrion)
   Genes: ALD4 [YOR374W]

46. aldehyde dehydrogenase (indole-3-acetaldehyde, NADP) (arm) (arm_r_0178)
   H2O + indol-3-ylacetaldehyde + NADP(+) -> pmet_r_0178  (mitochondrion)
   Genes: ALD5 [YER073W] or ALD4 [YOR374W]

47. aldehyde dehydrogenase (indole-3-acetaldehyde, NADP) (No1) (r_0178No1)
   3.9085e-06 holo_prot_P40047 + pmet_r_0178 -> 2 H+ + indole-3-acetate + NADPH  (mitochondrion)
   Genes: ALD5 [YER073W]

48. aldehyde dehydrogenase (indole-3-acetaldehyde, NADP) (No2) (r_0178No2)
   3.9085e-06 holo_prot_P46367 + pmet_r_0178 -> 2 H+ + indole-3-acetate + NADPH  (mitochondrion)
   Genes: ALD4 [YOR374W]

49. aldehyde dehydrogenase (isoamyl alcohol, NAD) (arm) (arm_r_0179)
   3-methylbutanal + H+ + NADH -> pmet_r_0179  (cytoplasm)
   Genes: ADH5 [YBR145W] or SFA1 [YDL168W] or ADH1 [YOL086C]

50. aldehyde dehydrogenase (isoamyl alcohol, NAD) (No1) (r_0179No1)
   3.1281e-05 holo_prot_P38113 + pmet_r_0179 -> isoamylol + NAD  (cytoplasm)
   Genes: ADH5 [YBR145W]

51. aldehyde dehydrogenase (isoamyl alcohol, NAD) (No2) (r_0179No2)
   8.0515e-06 holo_prot_P32771 + pmet_r_0179 -> isoamylol + NAD  (cytoplasm)
   Genes: SFA1 [YDL168W]

52. aldehyde dehydrogenase (isoamyl alcohol, NAD) (No3) (r_0179No3)
   3.0864e-07 holo_prot_P00330 + pmet_r_0179 -> isoamylol + NAD  (cytoplasm)
   Genes: ADH1 [YOL086C]

53. aldehyde dehydrogenase (isoamyl alcohol, NAD) (arm) (arm_r_0180)
   3-methylbutanal + H+ + NADH -> pmet_r_0180  (mitochondrion)
   Genes: ADH4 [YGL256W] or ADH3 [YMR083W]

54. aldehyde dehydrogenase (isoamyl alcohol, NAD) (No1) (r_0180No1)
   3.0864e-07 holo_prot_P10127 + pmet_r_0180 -> isoamylol + NAD  (mitochondrion)
   Genes: ADH4 [YGL256W]

55. aldehyde dehydrogenase (isoamyl alcohol, NAD) (No2) (r_0180No2)
   3.1281e-05 holo_prot_P07246 + pmet_r_0180 -> isoamylol + NAD  (mitochondrion)
   Genes: ADH3 [YMR083W]

56. aldehyde dehydrogenase (isobutyl alcohol, NAD) (arm) (arm_r_0182)
   H+ + isobutyraldehyde + NADH -> pmet_r_0182  (cytoplasm)
   Genes: ADH5 [YBR145W] or SFA1 [YDL168W] or ADH1 [YOL086C]

57. aldehyde dehydrogenase (isobutyl alcohol, NAD) (No1) (r_0182No1)
   3.1281e-05 holo_prot_P38113 + pmet_r_0182 -> isobutanol + NAD  (cytoplasm)
   Genes: ADH5 [YBR145W]

58. aldehyde dehydrogenase (isobutyl alcohol, NAD) (No2) (r_0182No2)
   8.0515e-06 holo_prot_P32771 + pmet_r_0182 -> isobutanol + NAD  (cytoplasm)
   Genes: SFA1 [YDL168W]

59. aldehyde dehydrogenase (isobutyl alcohol, NAD) (No3) (r_0182No3)
   3.0864e-07 holo_prot_P00330 + pmet_r_0182 -> isobutanol + NAD  (cytoplasm)
   Genes: ADH1 [YOL086C]

60. aldehyde dehydrogenase (isobutyl alcohol, NAD) (arm) (arm_r_0183)
   H+ + isobutyraldehyde + NADH -> pmet_r_0183  (mitochondrion)
   Genes: ADH4 [YGL256W] or ADH3 [YMR083W]

61. aldehyde dehydrogenase (isobutyl alcohol, NAD) (No1) (r_0183No1)
   3.0864e-07 holo_prot_P10127 + pmet_r_0183 -> isobutanol + NAD  (mitochondrion)
   Genes: ADH4 [YGL256W]

62. aldehyde dehydrogenase (isobutyl alcohol, NAD) (No2) (r_0183No2)
   3.1281e-05 holo_prot_P07246 + pmet_r_0183 -> isobutanol + NAD  (mitochondrion)
   Genes: ADH3 [YMR083W]

63. aldehyde dehydrogenase (tryptophol, NAD) (arm) (arm_r_0186)
   H+ + indol-3-ylacetaldehyde + NADH -> pmet_r_0186  (cytoplasm)
   Genes: ADH5 [YBR145W] or SFA1 [YDL168W] or ADH1 [YOL086C]

64. aldehyde dehydrogenase (tryptophol, NAD) (No1) (r_0186No1)
   3.1281e-05 holo_prot_P38113 + pmet_r_0186 -> NAD + tryptophol  (cytoplasm)
   Genes: ADH5 [YBR145W]

65. aldehyde dehydrogenase (tryptophol, NAD) (No2) (r_0186No2)
   8.0515e-06 holo_prot_P32771 + pmet_r_0186 -> NAD + tryptophol  (cytoplasm)
   Genes: SFA1 [YDL168W]

66. aldehyde dehydrogenase (tryptophol, NAD) (No3) (r_0186No3)
   3.0864e-07 holo_prot_P00330 + pmet_r_0186 -> NAD + tryptophol  (cytoplasm)
   Genes: ADH1 [YOL086C]

67. aldehyde dehydrogenase (tryptophol, NAD) (arm) (arm_r_0187)
   H+ + indol-3-ylacetaldehyde + NADH -> pmet_r_0187  (mitochondrion)
   Genes: ADH4 [YGL256W] or ADH3 [YMR083W]

68. aldehyde dehydrogenase (tryptophol, NAD) (No1) (r_0187No1)
   3.0864e-07 holo_prot_P10127 + pmet_r_0187 -> NAD + tryptophol  (mitochondrion)
   Genes: ADH4 [YGL256W]

69. aldehyde dehydrogenase (tryptophol, NAD) (No2) (r_0187No2)
   3.1281e-05 holo_prot_P07246 + pmet_r_0187 -> NAD + tryptophol  (mitochondrion)
   Genes: ADH3 [YMR083W]

70. Aminobutyraldehyde dehydrogenase (No1) (r_0201No1)
   4-aminobutanal + H2O + NAD + 3.9085e-06 holo_prot_P46367 -> gamma-aminobutyrate + 2 H+ + NADH  (mitochondrion)
   Genes: ALD4 [YOR374W]

71. formaldehyde dehydrogenase (No1) (r_0443No1)
   formaldehyde + glutathione + NAD + 0.00021701 holo_prot_P32771 -> H+ + NADH + S-formylglutathione  (cytoplasm)
   Genes: SFA1 [YDL168W]

72. N-formyltyrosine oxidase (No1) (r_0763No1)
   H+ + 2 N-formyl-L-tyrosine + NADPH + 0.00010808 holo_prot_P21595 + 0.00010808 holo_prot_P21623 -> N,N'-diformyldityrosine + NADP(+)  (cytoplasm)
   Genes: DIT2 [YDR402C] and DIT1 [YDR403W]

73. aldehyde dehydrogenase (acetaldehyde, NADP) (No1) (r_0173No1)
   acetaldehyde + H2O + NADP(+) + 1.2626e-05 holo_prot_P54115 -> acetate + 2 H+ + NADPH  (cytoplasm)
   Genes: ALD6 [YPL061W]

74. aldehyde dehydrogenase (indole-3-acetaldehyde, NADP) (No1) (r_0177No1)
   H2O + indol-3-ylacetaldehyde + NADP(+) + 1.2626e-05 holo_prot_P54115 -> 2 H+ + indole-3-acetate + NADPH  (cytoplasm)
   Genes: ALD6 [YPL061W]

75. phytoceramidase (No1) (r_0920No1)
   cerotic acid [endoplasmic reticulum] + phytosphingosine [endoplasmic reticulum] + 2.1701e-06 holo_prot_P21595 [cytoplasm] -> ceramide-2 (C26) [endoplasmic reticulum]
   Genes: DIT2 [YDR402C]

76. acetyl-CoA C-acyltransferase (acetyl-CoA) (No1) (r_2283No1)
   CoA [peroxisome] + acetoacetyl-CoA [peroxisome] + 1.8769e-05 holo_prot_P27796 [cytoplasm] -> 2 acetyl-CoA [peroxisome]
   Genes: POT1 [YIL160C]

77. acetyl-CoA C-acyltransferase (butanoyl-CoA) (No1) (r_2284No1)
   CoA [peroxisome] + 3-oxohexanoyl-CoA [peroxisome] + 1.8769e-05 holo_prot_P27796 [cytoplasm] -> acetyl-CoA [peroxisome] + butanoyl-CoA [peroxisome]
   Genes: POT1 [YIL160C]

78. acyl-CoA oxidase (butanoyl-CoA) (No1) (r_2236No1)
   oxygen [peroxisome] + butanoyl-CoA [peroxisome] + 3.2337e-05 holo_prot_P13711 [cytoplasm] -> hydrogen peroxide [peroxisome] + but-2-enoyl-CoA [peroxisome]
   Genes: POX1 [YGL205W]

79. acetyl-CoA C-acyltransferase (hexanoyl-CoA) (No1) (r_2285No1)
   CoA [peroxisome] + 3-oxooctanoyl-CoA [peroxisome] + 1.8769e-05 holo_prot_P27796 [cytoplasm] -> acetyl-CoA [peroxisome] + hexanoyl-CoA [peroxisome]
   Genes: POT1 [YIL160C]

80. acyl-CoA oxidase (hexanoyl-CoA) (No1) (r_2237No1)
   oxygen [peroxisome] + hexanoyl-CoA [peroxisome] + 3.2337e-05 holo_prot_P13711 [cytoplasm] -> hydrogen peroxide [peroxisome] + trans-hex-2-enoyl-CoA [peroxisome]
   Genes: POX1 [YGL205W]

81. acetyl-CoA C-acyltransferase (stearoyl-CoA) (No1) (r_2286No1)
   CoA [peroxisome] + 3-oxoicosanoyl-CoA [peroxisome] + 1.8769e-05 holo_prot_P27796 [cytoplasm] -> acetyl-CoA [peroxisome] + stearoyl-CoA [peroxisome]
   Genes: POT1 [YIL160C]

82. acyl-CoA oxidase (octadecanoyl-CoA) (No1) (r_0124No1)
   oxygen [peroxisome] + stearoyl-CoA [peroxisome] + 3.2337e-05 holo_prot_P13711 [cytoplasm] -> hydrogen peroxide [peroxisome] + trans-octadec-2-enoyl-CoA [peroxisome]
   Genes: POX1 [YGL205W]

83. fatty-acid--CoA ligase (octadecanoate), peroxisome (reversible) (No1) (r_2207_REVNo1)
   AMP [peroxisome] + diphosphate [peroxisome] + stearoyl-CoA [peroxisome] + 0.00079271 holo_prot_P39518 [cytoplasm] -> ATP [peroxisome] + CoA [peroxisome] + stearate [peroxisome]
   Genes: FAA2 [YER015W]

84. fatty-acid--CoA ligase (octadecanoate), peroxisome (No1) (r_2207No1)
   ATP [peroxisome] + CoA [peroxisome] + stearate [peroxisome] + 0.0095785 holo_prot_P39518 [cytoplasm] -> AMP [peroxisome] + diphosphate [peroxisome] + stearoyl-CoA [peroxisome]
   Genes: FAA2 [YER015W]

85. acetyl-CoA C-acyltransferase (icosanoyl-CoA) (No1) (r_2287No1)
   CoA [peroxisome] + 3-oxodocosanoyl-CoA [peroxisome] + 1.8769e-05 holo_prot_P27796 [cytoplasm] -> acetyl-CoA [peroxisome] + icosanoyl-CoA [peroxisome]
   Genes: POT1 [YIL160C]

86. acyl-CoA oxidase (icosanoyl-CoA) (No1) (r_2239No1)
   oxygen [peroxisome] + icosanoyl-CoA [peroxisome] + 3.2337e-05 holo_prot_P13711 [cytoplasm] -> hydrogen peroxide [peroxisome] + trans-icos-2-enoyl-CoA [peroxisome]
   Genes: POX1 [YGL205W]

87. acetyl-CoA C-acyltransferase (docosanoyl-CoA) (No1) (r_2288No1)
   CoA [peroxisome] + 3-oxotetracosanoyl-CoA [peroxisome] + 1.8769e-05 holo_prot_P27796 [cytoplasm] -> acetyl-CoA [peroxisome] + docosanoyl-CoA [peroxisome]
   Genes: POT1 [YIL160C]

88. acyl-CoA oxidase (docosanoyl-CoA) (No1) (r_2240No1)
   oxygen [peroxisome] + docosanoyl-CoA [peroxisome] + 3.2337e-05 holo_prot_P13711 [cytoplasm] -> hydrogen peroxide [peroxisome] + trans-docos-2-enoyl-CoA [peroxisome]
   Genes: POX1 [YGL205W]

89. acetyl-CoA C-acyltransferase (cis-tetradec-7-enoyl-CoA) (No1) (r_2289No1)
   CoA [peroxisome] + 3-oxo-cis-hexadec-9-enoyl-CoA [peroxisome] + 1.8769e-05 holo_prot_P27796 [cytoplasm] -> acetyl-CoA [peroxisome] + cis-tetradec-7-enoyl-CoA [peroxisome]
   Genes: POT1 [YIL160C]

90. acyl-CoA oxidase (cis-tetradec-7-enoyl-CoA) (No1) (r_2243No1)
   oxygen [peroxisome] + cis-tetradec-7-enoyl-CoA [peroxisome] + 3.2337e-05 holo_prot_P13711 [cytoplasm] -> hydrogen peroxide [peroxisome] + trans-2,cis-7-tetradecadienoyl-CoA [peroxisome]
   Genes: POX1 [YGL205W]

91. acetyl-CoA C-acyltransferase (cis-dodec-5-enoyl-CoA) (No1) (r_2290No1)
   CoA [peroxisome] + 3-oxo-cis-tetradec-7-enoyl-CoA [peroxisome] + 1.8769e-05 holo_prot_P27796 [cytoplasm] -> acetyl-CoA [peroxisome] + cis-dodec-5-enoyl-CoA [peroxisome]
   Genes: POT1 [YIL160C]

92. acyl-CoA oxidase (cis-dodec-5-enoyl-CoA) (No1) (r_2244No1)
   oxygen [peroxisome] + cis-dodec-5-enoyl-CoA [peroxisome] + 3.2337e-05 holo_prot_P13711 [cytoplasm] -> hydrogen peroxide [peroxisome] + trans-2,cis-5-dodecadienoyl-CoA [peroxisome]
   Genes: POX1 [YGL205W]

93. delta3,delta2-enoyl-CoA isomerase (trans-2,cis-5-dodecadienoyl-CoA) (No1) (r_2296No1)
   trans-2,cis-5-dodecadienoyl-CoA [peroxisome] + 4.2735e-05 holo_prot_Q05871 [cytoplasm] -> trans-3,cis-5-dodecadienoyl-CoA [peroxisome]
   Genes: ECI1 [YLR284C]

94. acetyl-CoA C-acyltransferase (cis-dec-3-enoyl-CoA) (No1) (r_2291No1)
   CoA [peroxisome] + 3-oxo-cis-dodec-5-enoyl-CoA [peroxisome] + 1.8769e-05 holo_prot_P27796 [cytoplasm] -> acetyl-CoA [peroxisome] + cis-dec-3-enoyl-CoA [peroxisome]
   Genes: POT1 [YIL160C]

95. delta3,delta2-enoyl-CoA isomerase (cis-dec-3-enoyl-CoA) (No1) (r_2295No1)
   cis-dec-3-enoyl-CoA [peroxisome] + 4.2735e-05 holo_prot_Q05871 [cytoplasm] -> trans-dec-2-enoyl-CoA [peroxisome]
   Genes: ECI1 [YLR284C]

96. acetyl-CoA C-acyltransferase (cis-hexadec-7-enoyl-CoA) (No1) (r_2292No1)
   CoA [peroxisome] + 3-oxo-cis-octadec-9-enoyl-CoA [peroxisome] + 1.8769e-05 holo_prot_P27796 [cytoplasm] -> acetyl-CoA [peroxisome] + cis-hexadec-7-enoyl-CoA [peroxisome]
   Genes: POT1 [YIL160C]

97. acyl-CoA oxidase (cis-hexadec-7-enoyl-CoA) (No1) (r_2246No1)
   oxygen [peroxisome] + cis-hexadec-7-enoyl-CoA [peroxisome] + 3.2337e-05 holo_prot_P13711 [cytoplasm] -> hydrogen peroxide [peroxisome] + trans-2,cis-7-hexadecadienoyl-CoA [peroxisome]
   Genes: POX1 [YGL205W]

98. acetyl-CoA C-acyltransferase (cis-tetradec-5-enoyl-CoA) (No1) (r_2293No1)
   CoA [peroxisome] + 3-oxo-cis-hexadec-7-enoyl-CoA [peroxisome] + 1.8769e-05 holo_prot_P27796 [cytoplasm] -> acetyl-CoA [peroxisome] + cis-tetradec-5-enoyl-CoA [peroxisome]
   Genes: POT1 [YIL160C]

99. acyl-CoA oxidase (cis-tetradec-5-enoyl-CoA) (No1) (r_2247No1)
   oxygen [peroxisome] + cis-tetradec-5-enoyl-CoA [peroxisome] + 3.2337e-05 holo_prot_P13711 [cytoplasm] -> hydrogen peroxide [peroxisome] + trans-2,cis-5-tetradecadienoyl-CoA [peroxisome]
   Genes: POX1 [YGL205W]

100. delta3,delta2-enoyl-CoA isomerase (trans-2,cis-5-tetradecadienoyl-CoA) (No1) (r_2299No1)
   trans-2,cis-5-tetradecadienoyl-CoA [peroxisome] + 4.2735e-05 holo_prot_Q05871 [cytoplasm] -> trans-3,cis-5-tetradecadienoyl-CoA [peroxisome]
   Genes: ECI1 [YLR284C]

101. acetyl-CoA C-acyltransferase (cis-dodec-3-enoyl-CoA) (No1) (r_2294No1)
   CoA [peroxisome] + 3-oxo-cis-tetradec-5-enoyl-CoA [peroxisome] + 1.8769e-05 holo_prot_P27796 [cytoplasm] -> acetyl-CoA [peroxisome] + cis-dodec-3-enoyl-CoA [peroxisome]
   Genes: POT1 [YIL160C]

102. delta3,delta2-enoyl-CoA isomerase (cis-dodec-3-enoyl-CoA) (No1) (r_2298No1)
   cis-dodec-3-enoyl-CoA [peroxisome] + 4.2735e-05 holo_prot_Q05871 [cytoplasm] -> trans-dodec-2-enoyl-CoA [peroxisome]
   Genes: ECI1 [YLR284C]

103. delta3,delta2-enoyl-CoA isomerase (trans-dodec-3-enoyl-CoA) (No1) (r_2297No1)
   trans-dodec-3-enoyl-CoA [peroxisome] + 4.2735e-05 holo_prot_Q05871 [cytoplasm] -> trans-dodec-2-enoyl-CoA [peroxisome]
   Genes: ECI1 [YLR284C]

104. delta3,delta2-enoyl-CoA isomerase (trans-tetradec-3-enoyl-CoA) (No1) (r_2300No1)
   trans-tetradec-3-enoyl-CoA [peroxisome] + 4.2735e-05 holo_prot_Q05871 [cytoplasm] -> trans-tetradec-2-enoyl-CoA [peroxisome]
   Genes: ECI1 [YLR284C]